Pathway: Propanoate metabolism - Micropterus salmoides (largemouth bass)
KEGG pathway msam00640
Organism: Micropterus salmoides (largemouth bass) (Eukaryotes > Animals > Fishes > other Teleostei)
Genes are placed on KEGG's reference pathway by orthology. The organism may not use every step.
Class: Metabolism > Carbohydrate metabolism

Propanoyl-CoA metabolism, propanoyl-CoA => succinyl-CoA (module M00741, complete in this genome)
(1) Propanoyl-CoA => (S)-Methylmalonyl-CoA. ATP + Propanoyl-CoA + HCO3- <=> ADP + Orthophosphate + (S)-Methylmalonyl-CoA (R01859, EC 6.4.1.3). Catalysed by propionyl-CoA carboxylase alpha subunit: pcca (119917311); propionyl-CoA carboxylase beta subunit: pccb (119910155).
(2) (S)-Methylmalonyl-CoA <=> (R)-Methylmalonyl-CoA. (R)-Methylmalonyl-CoA <=> (S)-Methylmalonyl-CoA (R02765, EC 5.1.99.1). Catalysed by methylmalonyl-CoA/ethylmalonyl-CoA epimerase: mcee (119890458).
(3) (R)-Methylmalonyl-CoA <=> Succinyl-CoA (R00833, EC 5.4.99.2). Catalysed by methylmalonyl-CoA mutase: mut (119909566).

Malonate semialdehyde pathway, propanoyl-CoA => acetyl-CoA (module M00013, partly present)
(1) Propanoyl-CoA <=> Propenoyl-CoA. Electron-transferring flavoprotein + Propanoyl-CoA <=> Reduced electron-transferring flavoprotein + Propenoyl-CoA (R04432, EC 1.3.8.1). Catalysed by butyryl-CoA dehydrogenase: acads (119914687). Alternatively: Propanoyl-CoA + Oxygen <=> Propenoyl-CoA + Hydrogen peroxide (R12356, EC 1.3.3.6). Catalysed by acyl-CoA oxidase: 119885005, acox1 (119899315), acox3 (119911823).
(2) Propenoyl-CoA <=> 3-Hydroxypropionyl-CoA. 3-Hydroxypropionyl-CoA <=> Propenoyl-CoA + H2O (R03045, EC 4.2.1.17). Catalysed by enoyl-CoA hydratase: echs1 (119917483); enoyl-CoA hydratase / 3-hydroxyacyl-CoA dehydrogenase / 3,2-trans-enoyl-CoA isomerase: ehhadh (119904012); enoyl-CoA hydratase / long-chain 3-hydroxyacyl-CoA dehydrogenase: hadhab (119910484).
(3) 3-Hydroxypropionyl-CoA => 3-Hydroxypropanoate. 3-Hydroxypropanoate + CoA <=> 3-Hydroxypropionyl-CoA + H2O (R03158, EC 3.1.2.4). Catalysed by 3-hydroxyisobutyryl-CoA hydrolase: hibch (119903410).
(4) 3-Hydroxypropanoate <=> 3-Oxopropanoate. Reaction R01608. No gene is listed for this step.
(5) 3-Oxopropanoate => Acetyl-CoA. 3-Oxopropanoate + CoA + NAD+ <=> Acetyl-CoA + CO2 + NADH + H+ (R00705, EC 1.2.1.18, 1.2.1.27). Catalysed by malonate-semialdehyde dehydrogenase (acetylating) / methylmalonate-semialdehyde dehydrogenase: 119909279, aldh6a1 (119909980). Alternatively: 3-Oxopropanoate + CoA + NADP+ <=> Acetyl-CoA + CO2 + NADPH + H+ (R00706, EC 1.2.1.18). Catalysed by malonate-semialdehyde dehydrogenase (acetylating) / methylmalonate-semialdehyde dehydrogenase: 119909279, aldh6a1.

Further reactions
- Propanoyl-CoA <=> Propionyladenylate. Propionyladenylate + CoA <=> AMP + Propanoyl-CoA (R00926, EC 6.2.1.1, 6.2.1.17). Catalysed by acetyl-CoA synthetase: 119881838, acss2l (119901812), acss2 (119905204), 119909571, acss1 (119911347), 119911385; propionyl-CoA synthetase: acss3 (119918035).
- Propionyladenylate <=> Propanoate. ATP + Propanoate <=> Diphosphate + Propionyladenylate (R01354, EC 6.2.1.1, 6.2.1.17). Catalysed by acetyl-CoA synthetase: 119881838, acss2l, acss2, 119909571, acss1, 119911385; propionyl-CoA synthetase: acss3.
- Thiamin diphosphate + 2-Oxobutanoate => 2-(alpha-Hydroxypropyl)thiamine diphosphate. 2-Oxobutanoate + Thiamin diphosphate <=> 2-(alpha-Hydroxypropyl)thiamine diphosphate + CO2 (R10996, EC 1.2.4.4). Catalysed by 2-oxoisovalerate dehydrogenase E1 component subunit alpha: bckdha (119882743); 2-oxoisovalerate dehydrogenase E1 component subunit beta: bckdhb (119898013).
- 2-(alpha-Hydroxypropyl)thiamine diphosphate + Enzyme N6-(lipoyl)lysine <=> Enzyme N6-(S-propyldihydrolipoyl)lysine + Thiamin diphosphate (R10997, EC 1.2.4.4). Catalysed by 2-oxoisovalerate dehydrogenase E1 component subunit alpha: bckdha; 2-oxoisovalerate dehydrogenase E1 component subunit beta: bckdhb.
- Enzyme N6-(S-propyldihydrolipoyl)lysine => Enzyme N6-(dihydrolipoyl)lysine + Propanoyl-CoA. Propanoyl-CoA + Enzyme N6-(dihydrolipoyl)lysine <=> CoA + Enzyme N6-(S-propyldihydrolipoyl)lysine (R10998, EC 2.3.1.168). Catalysed by 2-oxoisovalerate dehydrogenase E2 component (dihydrolipoyl transacylase): dbt (119888333).
- Enzyme N6-(dihydrolipoyl)lysine => Enzyme N6-(lipoyl)lysine. Enzyme N6-(dihydrolipoyl)lysine + NAD+ <=> Enzyme N6-(lipoyl)lysine + NADH + H+ (R07618, EC 1.8.1.4). Catalysed by dihydrolipoyl dehydrogenase: dldh (119893559).
- beta-Alanine <=> 3-Oxopropanoate. beta-Alanine + 2-Oxoglutarate <=> 3-Oxopropanoate + L-Glutamate (R00908, EC 2.6.1.19). Catalysed by 4-aminobutyrate aminotransferase / (S)-3-amino-2-methylpropionate transaminase: abat (119918823).
- Acetyl-CoA => Malonyl-CoA. ATP + Acetyl-CoA + HCO3- <=> ADP + Orthophosphate + Malonyl-CoA (R00742, EC 6.4.1.2). Catalysed by acetyl-CoA carboxylase / biotin carboxylase 2: acacb (119892400); acetyl-CoA carboxylase / biotin carboxylase 1: acaca (119896220), 119896388.
- Malonyl-CoA => Acetyl-CoA. Malonyl-CoA <=> Acetyl-CoA + CO2 (R00233, EC 4.1.1.9). Catalysed by malonyl-CoA decarboxylase: mlycd (119894455).
- (S)-Methylmalonyl-CoA => Propanoyl-CoA. (S)-Methylmalonyl-CoA <=> Propanoyl-CoA + CO2 (R00923, EC 4.1.1.-). Catalysed by ethylmalonyl-CoA/methylmalonyl-CoA decarboxylase: echdc1 (119897928).
- (S)-Methylmalonate semialdehyde => Propanoyl-CoA. (S)-Methylmalonate semialdehyde + CoA + NAD+ <=> Propanoyl-CoA + CO2 + NADH + H+ (R00935, EC 1.2.1.27). Catalysed by malonate-semialdehyde dehydrogenase (acetylating) / methylmalonate-semialdehyde dehydrogenase: 119909279, aldh6a1.
- Succinate <=> Succinyl-CoA. GTP + Succinate + CoA <=> GDP + Orthophosphate + Succinyl-CoA (R00432, EC 6.2.1.4). Catalysed by succinyl-CoA synthetase alpha subunit: suclg1 (119899005); succinyl-CoA synthetase beta subunit: suclg2 (119885753), sucla2 (119903812).
- 2-Hydroxybutanoic acid <=> 2-Oxobutanoate. 2-Hydroxybutanoic acid + NAD+ <=> 2-Oxobutanoate + NADH + H+ (R01000, EC 1.1.1.27). Catalysed by L-lactate dehydrogenase: 119893346, ldha (119893618), 119908303, ldhba (119918237).

Compounds on the reference map, across all species
Acetyl-CoA; Oxaloacetate; Succinate; Thiamin diphosphate; Malonyl-CoA; Succinyl-CoA; beta-Alanine; Propanoyl-CoA; 2-Oxobutanoate; Glycerone phosphate; Propanoate; (S)-Lactate; 3-Oxopropanoate; (S)-Lactaldehyde; Propanal; Acrylic acid; Methylglyoxal; Propane-1,2-diol; (S)-Methylmalonyl-CoA; Propynoate; Lactoyl-CoA; Propenoyl-CoA; 3-Hydroxypropanoate; (R)-Methylmalonyl-CoA; Methylmalonate; 2-Methylcitrate; beta-Alanyl-CoA; Propanoyl phosphate; (Z)-But-2-ene-1,2,3-tricarboxylate; (2S,3R)-3-Hydroxybutane-1,2,3-tricarboxylate; Hydroxyacetone; 3-Hydroxypropionyl-CoA; Propane-1-ol; Propionyladenylate; 2-Hydroxybutanoic acid; 3-Oxopropionyl-CoA; (S)-Methylmalonate semialdehyde; Enzyme N6-(lipoyl)lysine; Enzyme N6-(dihydrolipoyl)lysine; 2-(alpha-Hydroxypropyl)thiamine diphosphate; Enzyme N6-(S-propyldihydrolipoyl)lysine; 2-Methyl-trans-aconitate

Modules complete in this genome
- Propanoyl-CoA metabolism, propanoyl-CoA => succinyl-CoA (M00741)

Related pathways
- Glycolysis / Gluconeogenesis; Citrate cycle (TCA cycle); Glycine, serine and threonine metabolism; Cysteine and methionine metabolism; Valine, leucine and isoleucine degradation; beta-Alanine metabolism; Pyruvate metabolism; Pantothenate and CoA biosynthesis
